PpGpp biosynthesis in Paenibacillus lentus

Class: Purine metabolism. Proteins placed by automatic annotation (unreviewed entries).

Sub-pathway: ppGpp from GTP
Step 1 of 2: GTP diphosphokinase (EC 2.7.6.5). Genes: EIM92_10605 (A0A3Q8S4S2)
  GTP + ATP = guanosine 3'-diphosphate 5'-triphosphate + AMP [RHEA:22088]

Not placed at a step:
Other members. Genes: EIM92_00790 (A0A3S8RPY7), EIM92_18375 (A0A3S8RY99), EIM92_18975 (A0A3S8RYK0)
